MapMan bin: Protein biosynthesis > translation elongation > eEF5 poly-P/G elongation factor activity > poly-P/G elongation factor (eEF5/eIF5A)
Species: Daucus carota
Database: MapMan bin assignment (PLAZA 5.0)
Identifier: 17.5.3.1
Parent bin: Protein biosynthesis > translation elongation > eEF5 poly-P/G elongation factor activity

Genes assigned to this bin (4):
DCAR_017908 DCAR_014811 DCAR_026031 DCAR_030986
